Path2Models BMID000000142292: Methane metabolism
Organism: beta proteobacterium CB
24 reactions and 28 genes.
The model assigns no subsystems; reactions are grouped by the KEGG pathway of their KEGG reaction, so a group may be only a fragment of its pathway. Arrows are two-way because the pipeline did not curate directions.

1. D-fructose-1,6-bisphosphate D-glyceraldehyde-3-phosphate-lyase (glycerone-phosphate-forming) (MNXR2184_i), EC 4.1.2.13
   D-fructofuranose 1,6-bisphosphate(4-) <-> D-glyceraldehyde 3-phosphate + glycerone phosphate  (intracellular)
   Genes: D521_1810

2. 2-Phospho-D-glycerate 2,3-phosphomutase (MNXR4195_i), EC 5.4.2.1, 5.4.2.4
   3-phospho-D-glycerate <-> 2-phospho-D-glycerate  (intracellular)
   Genes: D521_1946 or D521_2042

3. 2-phospho-D-glycerate hydro-lyase (phosphoenolpyruvate-forming) (MNXR1898_i), EC 4.2.1.11
   H2O + phosphoenolpyruvate <-> 2-phospho-D-glycerate  (intracellular)
   Genes: D521_0942

4. D-Fructose-1,6-bisphosphate 1-phosphohydrolase (MNXR39683_i), EC 3.1.3.11
   H2O + D-fructofuranose 1,6-bisphosphate(4-) <-> beta-D-fructofuranose 6-phosphate(2-) + phosphate  (intracellular)
   Genes: D521_0533

5. ATP:D-fructose-6-phosphate 1-phosphotransferase (MNXR39694_i), EC 2.7.1.11
   H(+) + D-fructofuranose 1,6-bisphosphate(4-) + ADP <-> ATP + beta-D-fructofuranose 6-phosphate(2-)  (intracellular)
   Genes: D521_0533

6. Acetate:CoA ligase (AMP-forming) (MNXR453_i), EC 6.2.1.1
   diphosphate(3-) + AMP + acetyl-CoA(4-) <-> CoA + acetate + ATP  (intracellular)
   Genes: D521_0689

7. 3-Phosphoserine:2-oxoglutarate aminotransferase (MNXR32268_i), EC 2.6.1.52
   2-oxoglutarate + O-phospho-L-serine <-> 3-phospho-hydroxypyruvate + L-glutamate  (intracellular)
   Genes: D521_1483

8. O-phospho-L-serine phosphohydrolase (MNXR4486_i), EC 3.1.3.2, 3.1.3.26, 3.1.3.3, 3.1.3.8
   H2O + O-phospho-L-serine <-> L-serine + phosphate  (intracellular)
   Genes: D521_0924

9. L-Serine:glyoxylate aminotransferase (MNXR5465_i), EC 2.6.1.45
   L-serine + glyoxylate <-> glycine + 3-hydroxypyruvate  (intracellular)
   Genes: D521_0472 or D521_0281

10. 5,10-Methylenetetrahydrofolate:glycine hydroxymethyltransferase (MNXR2619_i), EC 2.1.2.1
   (6R)-5,10-methylenetetrahydrofolate + H2O + glycine <-> L-serine + (6S)-5,6,7,8-tetrahydrofolate  (intracellular)
   Genes: D521_0281

11. 5,10-methylenetetrahydromethanopterin:glycine hydroxymethyltransferase (MNXR18595_i), EC 2.1.2.-, 2.1.2.1
   H2O + glycine + 5,10-methylenetetrahydromethanopterin(3-) <-> L-serine + 5,6,7,8-tetrahydromethanopterin(3-)  (intracellular)
   Genes: D521_0281

12. carbon monoxide dehydrogenase/acetyl-CoA synthase (CODH/ACS) (MNXR18594_i), EC 1.2.7.4, 1.2.99.2, 2.1.1.245, 2.3.1.-, 2.3.1.169
   H(+) + acetyl-CoA(4-) + 5,6,7,8-tetrahydromethanopterin(3-) <-> CoA + 5-methyl-5,6,7,8-tetrahydromethanopterin + carbon monoxide(1+)  (intracellular)
   Genes: D521_1167 or D521_1168

13. carbon-monoxide,water:ferredoxin oxidoreductase (MNXR8397_i), EC 1.2.7.4
   CO(2) + reduced ferredoxin <-> oxidized ferredoxin + H2O + carbon monoxide(1+)  (intracellular)
   Genes: D521_1167 or D521_1168

14. pyruvate:ferredoxin 2-oxidoreductase (CoA-acetylating) (MNXR56605_i), EC 1.2.7.-, 1.2.7.1
   H(+) + CO(2) + reduced ferredoxin + acetyl-CoA(4-) <-> CoA + oxidized ferredoxin + pyruvate  (intracellular)
   Genes: D521_0848 or D521_1034 or D521_1035 or D521_1036

15. ATP:pyruvate,water phosphotransferase (MNXR4414_i), EC 2.7.9.2
   H2O + pyruvate + ATP <-> 2 H(+) + AMP + phosphoenolpyruvate + phosphate  (intracellular)
   Genes: D521_1233 or D521_1811

16. phosphate:oxaloacetate carboxy-lyase (adding phosphate;phosphoenolpyruvate-forming) (MNXR4381_i), EC 4.1.1.31
   H(+) + oxaloacetate + phosphate <-> CO(2) + H2O + phosphoenolpyruvate  (intracellular)
   Genes: D521_1578 or D521_2114

17. Formate:NAD+ oxidoreductase (MNXR2200_i), EC 1.2.1.2
   formate + NAD(+) <-> NADH(2-) + CO(2)  (intracellular)
   Genes: D521_0695 or D521_1186 or D521_1188 or D521_1189

18. formate:NADP+ oxidoreductase (MNXR6148_i), EC 1.2.1.2, 1.2.1.43
   formate + NADP(+) <-> CO(2) + NADPH  (intracellular)
   Genes: D521_0695 or D521_1186 or D521_1188 or D521_1189

19. (S)-malate:NAD+ oxidoreductase (MNXR3464_i), EC 1.1.1.299, 1.1.1.37, 1.1.1.38
   H(+) + NADH(2-) + oxaloacetate <-> NAD(+) + (S)-malate  (intracellular)
   Genes: D521_1014

20. D-Glycerate:NAD+ 2-oxidoreductase (MNXR2769_i), EC 1.1.1.26, 1.1.1.29, 1.1.1.79, 1.1.1.81
   H(+) + NADH(2-) + 3-hydroxypyruvate <-> D-glycerate + NAD(+)  (intracellular)
   Genes: D521_1884

21. S-(hydroxymethyl)glutathione dehydrogenase (MNXR2062_i), EC 1.-.-.-, 1.1.1.284
   H(+) + NADH(2-) + S-formylglutathionate(1-) <-> S-(hydroxymethyl)glutathione(1-) + NAD(+)  (intracellular)
   Genes: D521_1788

22. methanol:NAD+ oxidoreductase (MNXR640_i), EC 1.1.1.244
   H(+) + NADH(2-) + formaldehyde <-> methanol + NAD(+)  (intracellular)
   Genes: D521_2059

23. Methanol:oxygen oxidereductase (MNXR10335_i), EC 1.1.3.13
   hydrogen peroxide + formaldehyde <-> methanol + dioxygen  (intracellular)
   Genes: D521_2059

24. methanol:ferricytochrome-c oxidoreductase (MNXR14745_i), EC 1.1.2.7
   2 H(+) + 2 ferrocytochrome c + formaldehyde <-> methanol + 2 ferricytochrome c  (intracellular)
   Genes: D521_2059

Genes: D521_1810, D521_0942, D521_1946, D521_2042, D521_0533, D521_0689, D521_1014, D521_0472, D521_0281, D521_1483, D521_0924, D521_1884, D521_1578, D521_2114, D521_1233, D521_1811, D521_0695, D521_1186, D521_1188, D521_1189, D521_1167, D521_1168, D521_1788, D521_2059, D521_0848, D521_1034, D521_1035, D521_1036